Bile acid biosynthesis in Melospiza melodia

Class: Lipid metabolism. Proteins placed by automatic annotation (unreviewed entries).

Other members. Genes: Cyp7a1 (MELMEL_R08484, A0A7K4PWY1)
